Pathway: Streptomycin biosynthesis - Shewanella baltica OS195
KEGG pathway sbn00521
Organism: Shewanella baltica OS195 (Prokaryotes > Bacteria > other Gammaproteobacteria > Shewanella)
Projected from a reference pathway through KEGG orthologs, so not all of it need apply to this organism.
Class: Metabolism > Biosynthesis of other secondary metabolites

Streptomycin is an aminocyclitol-aminoglycoside antibiotic produced by Streptomyces griseus. Streptomycin consists of aminocyclitol (streptidine), 6-deoxyhexose (streptose), and N-methyl-L-glucosamine moieties, which are formed by independent biosynthetic pathways. All of the moieties are derived from D-glucose. The streptidine moiety is synthesized via myo-inositol, which is then oxidized at C-1 and transaminated to give scyllo-inosamine. After phosphorylation, the compound is transamidinated by arginine. The same procedure is repeated at the C-3 position. The streptose moiety is made from D-glucose via a dTDP-glucose pathway. The exact biosynthetic route for the N-methyl-L-glucosamine moiety is unknown, though the biosynthetic gene cluster have been proposed.

dTDP-L-Rha biosynthesis, Glc-1P => dTDP-L-Rha (module M00793, complete in this genome)
1. D-Glucose 1-phosphate => dTDP-glucose. dTTP + D-Glucose 1-phosphate <=> Diphosphate + dTDP-glucose (R02328, EC 2.7.7.24). Catalysed by glucose-1-phosphate thymidylyltransferase: Sbal195_3012, Sbal195_3029.
2. dTDP-glucose => dTDP-4-oxo-6-deoxy-D-glucose. dTDP-glucose <=> dTDP-4-oxo-6-deoxy-D-glucose + H2O (R06513, EC 4.2.1.46). Catalysed by dTDP-glucose 4,6-dehydratase: Sbal195_3017, Sbal195_3030.
3. dTDP-4-oxo-6-deoxy-D-glucose <=> dTDP-4-dehydro-beta-L-rhamnose (R06514, EC 5.1.3.13). Catalysed by dTDP-4-dehydrorhamnose 3,5-epimerase: Sbal195_3011.
4. dTDP-4-dehydro-beta-L-rhamnose => dTDP-L-rhamnose. dTDP-L-rhamnose + NADP+ <=> dTDP-4-dehydro-beta-L-rhamnose + NADPH + H+ (R02777, EC 1.1.1.133). Catalysed by dTDP-4-dehydrorhamnose reductase: Sbal195_1504.

Further reactions
* D-Glucose 1-phosphate <=> D-Glucose 6-phosphate (R08639, EC 5.4.2.2). Catalysed by phosphoglucomutase: Sbal195_2196.
* 1D-myo-Inositol 3-phosphate => myo-Inositol. 1D-myo-Inositol 3-phosphate + H2O <=> myo-Inositol + Orthophosphate (R01187, EC 3.1.3.25). Catalysed by myo-inositol-1(or 4)-monophosphatase: Sbal195_2506.
* D-Glucose => D-Glucose 6-phosphate. ATP + D-Glucose <=> ADP + D-Glucose 6-phosphate (R00299, EC 2.7.1.2). Catalysed by glucokinase: Sbal195_1433.

Compounds on the reference map, across all species
D-Glucose; D-Glucose 6-phosphate; D-Glucose 1-phosphate; myo-Inositol; Streptomycin; dTDP-4-dehydro-beta-L-rhamnose; 2,4,6/3,5-Pentahydroxycyclohexanone; dTDP-glucose; Streptidine 6-phosphate; Streptomycin 6-phosphate; 1-Amino-1-deoxy-scyllo-inositol; Dihydrostreptomycin 6-phosphate; 1-Amino-1-deoxy-scyllo-inositol 4-phosphate; 1-Guanidino-1-deoxy-scyllo-inositol 4-phosphate; 1D-1-Guanidino-3-amino-1,3-dideoxy-scyllo-inositol; dTDP-L-rhamnose; dTDP-L-dihydrostreptose; 1D-myo-Inositol 3-phosphate; 1-Guanidino-1-deoxy-scyllo-inositol; 1D-1-Guanidino-1-deoxy-3-dehydro-scyllo-inositol; O-(1->4)-alpha-L-Dihydrostreptosyl-streptidine 6-phosphate; NDP-N-methyl-L-glucosamine; N1-Amidinostreptamine 6-phosphate; dTDP-4-oxo-6-deoxy-D-glucose

Modules complete in this genome
* dTDP-L-Rha biosynthesis, Glc-1P => dTDP-L-Rha (M00793)

Related pathways
* Polyketide sugar unit biosynthesis
